Organism: Piliocolobus tephrosceles. Proteins placed by automatic annotation (unreviewed entries).

Member: thymidylate synthase (EC 2.1.1.45). Genes: ENSPTEG00000002075.1 (A0A8C9GEE5), TYMS (A0A8C9IH41)
  dUMP + (6R)-5,10-methylene-5,6,7,8-tetrahydrofolate = 7,8-dihydrofolate + dTMP [RHEA:12104]
Other members. Genes: ENSPTEG00000001636.1 (A0A8C9GI04), ENSPTEG00000013354.1 (A0A8C9LLG5)

Pathway: dTTP biosynthesis (pyrimidine metabolism) in Piliocolobus tephrosceles.
